Pathway: C5-Branched dibasic acid metabolism - Vibrio harveyi
KEGG pathway vhr00660
Organism: Vibrio harveyi (Prokaryotes > Bacteria > other Gammaproteobacteria > Vibrio)
Genes are placed on KEGG's reference pathway by orthology. The organism may not use every step.
Class: Metabolism > Carbohydrate metabolism

## Isoleucine biosynthesis, pyruvate => 2-oxobutanoate (module M00535, partly present)
(1) Pyruvate => (R)-2-Methylmalate. Reaction R07399. No gene is listed for this step.
(2) (R)-2-Methylmalate <=> 2-Methylmaleate. (R)-2-Methylmalate <=> 2-Methylmaleate + H2O (R03896, EC 4.2.1.35). Catalysed by 3-isopropylmalate/(R)-2-methylmalate dehydratase large subunit: leuC (AL538_11230); 3-isopropylmalate/(R)-2-methylmalate dehydratase small subunit: leuD (AL538_11225).
(3) 2-Methylmaleate <=> D-erythro-3-Methylmalate. 2-Methylmaleate + H2O <=> D-erythro-3-Methylmalate (R03898, EC 4.2.1.35). Catalysed by 3-isopropylmalate/(R)-2-methylmalate dehydratase large subunit: leuC; 3-isopropylmalate/(R)-2-methylmalate dehydratase small subunit: leuD.
(4) D-erythro-3-Methylmalate <=> 2-Oxobutanoate. 2-Oxobutanoate + CO2 + NADH + H+ <=> D-erythro-3-Methylmalate + NAD+ (R00994, EC 1.1.1.85). Catalysed by 3-isopropylmalate dehydrogenase: leuB (AL538_11235).

## Further reactions
* Pyruvate => (S)-2-Acetolactate. (S)-2-Acetolactate + CO2 <=> 2 Pyruvate (R00226, EC 2.2.1.6). Catalysed by acetolactate synthase I/II/III large subunit: AL538_09535, AL538_11270; acetolactate synthase I/III small subunit: AL538_11275; acetolactate synthase II small subunit: AL538_09540.
* Itaconate <=> Itaconyl-CoA. ATP + Itaconate + CoA <=> ADP + Orthophosphate + Itaconyl-CoA (R02404, EC 6.2.1.5). Catalysed by succinyl-CoA synthetase alpha subunit: AL538_13775; succinyl-CoA synthetase beta subunit: AL538_13770.
